Organism: Devosia limi DSM 17137. Proteins placed by automatic annotation (unreviewed entries).

Sub-pathway: heme O from protoheme
Step 1 of 1: heme o synthase (EC 2.5.1.141). Genes: ctaB (VW29_12070, A0A0F5LPQ6)
  heme b + (2E,6E)-farnesyl diphosphate + H2O = Fe(II)-heme o + diphosphate [RHEA:28070]

Pathway: heme O biosynthesis (porphyrin-containing compound metabolism) in Devosia limi DSM 17137.
